AGORA2 Lachnospiraceae nov ERR1203970: Ubiquinone and other terpenoid-quinone biosynthesis
Organism: Lachnospiraceae nov ERR1203970
13 reactions.
Reactions are grouped by the subsystem they have in other AGORA2 strains.

- chorismate → 4-hydroxybenzoate + Pyruvate in the cytoplasm. Chorismate pyruvate lyase (EC 4.1.3.40), no gene assigned.
- 4-hydroxybenzoate + all-trans-Octaprenyl diphosphate → 3-Octaprenyl-4-hydroxybenzoate + Diphosphate in the cytoplasm. Hydroxybenzoate octaprenyltransferase (EC 2.5.1.39), no gene assigned.
- 3-Octaprenyl-4-hydroxybenzoate + proton → 2-Octaprenylphenol + Carbon dioxide in the cytoplasm. Octaprenyl-hydroxybenzoate decarboxylase (EC 4.1.1.-), no gene assigned.
- 2-Octaprenylphenol + 2 ATP + 3 Water + Nicotinamide adenine dinucleotide → 2-Octaprenyl-6-hydroxyphenol + 2 ADP + 3 proton + Nicotinamide adenine dinucleotide - reduced + 2 hydrogenphosphate in the cytoplasm. 2-Octaprenylphenol hydroxylase (anaerobic), no gene assigned.
- 2-Octaprenyl-6-hydroxyphenol + S-Adenosyl-L-methionine → 2-Octaprenyl-6-methoxyphenol + S-Adenosyl-L-homocysteine + proton in the cytoplasm. 2-octaprenyl-6-hydroxyphenol methylase (EC 2.1.1.222, 2.1.1.64), no gene assigned.
- 2-Octaprenyl-6-methoxyphenol + 2 ATP + 3 Water + Nicotinamide adenine dinucleotide → 2-Octaprenyl-6-methoxy-1,4-benzoquinol + 2 ADP + 3 proton + Nicotinamide adenine dinucleotide - reduced + 2 hydrogenphosphate in the cytoplasm. 2-octaprenyl-6-methoxyphenol hydroxylase (anaerobic) (EC 1.14.13.-), no gene assigned.
- 2-Octaprenyl-6-methoxy-1,4-benzoquinol + S-Adenosyl-L-methionine → 2-Octaprenyl-3-methyl-6-methoxy- 1,4-benzoquinol + S-Adenosyl-L-homocysteine + proton in the cytoplasm. 2-Octaprenyl-6-methoxy-benzoquinol methylase (EC 2.1.1.201), no gene assigned.
- 2-Octaprenyl-3-methyl-6-methoxy- 1,4-benzoquinol + 2 ATP + 3 Water + Nicotinamide adenine dinucleotide → 2-Octaprenyl-3-methyl-5-hydroxy-6-methoxy-1,4-benzoquinol + 2 ADP + 3 proton + Nicotinamide adenine dinucleotide - reduced + 2 hydrogenphosphate in the cytoplasm. 2-Octaprenyl-3-methyl-6-methoxy-1,4-benzoquinol hydroxylase (anaerobic) (EC 1.14.13.-), no gene assigned.
- 2-Octaprenyl-3-methyl-5-hydroxy-6-methoxy-1,4-benzoquinol + S-Adenosyl-L-methionine → S-Adenosyl-L-homocysteine + proton + Ubiquinol-8 in the cytoplasm. 3-Dimethylubiquinonol 3-methyltransferase (EC 2.1.1.64), no gene assigned.
- S-Adenosyl-L-homocysteine + proton + Menaquinone 7 → 2-Demethylmenaquinone 7 + S-Adenosyl-L-methionine in the cytoplasm. S-adenosylmethione:2-demthylmenaquinone methyltransferase (menaquinone 7), reversed (EC 2.1.1.163), no gene assigned.
- 2-Demethylmenaquinone 7 + Carbon dioxide + Nicotinamide adenine dinucleotide - reduced + Diphosphate → 1,4-Dihydroxy-2-naphthoate + all-trans-Heptaprenyl diphosphate + Nicotinamide adenine dinucleotide in the cytoplasm. 1,4-dihydroxy-2-naphthoate polyprenyltransferase (EC 2.5.1.74), no gene assigned.
- 1,4-Dihydroxy-2-naphthoate + proton + all-trans-Octaprenyl diphosphate → 2-Demethylmenaquinol 8 + Carbon dioxide + Diphosphate in the cytoplasm. 1,4-dihydroxy-2-naphthoate octaprenyltransferase (EC 2.5.1.74), no gene assigned.
- 2-Demethylmenaquinone 8 + S-Adenosyl-L-methionine → S-Adenosyl-L-homocysteine + proton + Menaquinone 8 in the cytoplasm. S-adenosylmethione:2-demthylmenaquinone methyltransferase (menaquinone 8), no gene assigned.